Fatty acid beta-oxidation in Aeromonas simiae

Class: Lipid metabolism. Proteins placed by automatic annotation (unreviewed entries).

Member: enoyl-CoA hydratase (EC 4.2.1.17); 3-hydroxyacyl-CoA dehydrogenase (EC 1.1.1.35); 3-hydroxybutyryl-CoA epimerase (EC 5.1.2.3); Delta(3)-Delta(2)-enoyl-CoA isomerase (EC 5.3.3.8). Genes: fadB (FE240_18435, A0A5J6WZI1)
  a (3S)-3-hydroxyacyl-CoA = a (2E)-enoyl-CoA + H2O [RHEA:16105]
  a (3S)-3-hydroxyacyl-CoA + NAD(+) = a 3-oxoacyl-CoA + NADH + H(+) [RHEA:22432]
  a 4-saturated-(3S)-3-hydroxyacyl-CoA = a (3E)-enoyl-CoA + H2O [RHEA:20724]
  (3S)-3-hydroxybutanoyl-CoA = (3R)-3-hydroxybutanoyl-CoA [RHEA:21760]
  a (3E)-enoyl-CoA = a 4-saturated (2E)-enoyl-CoA [RHEA:45228]
  a (3Z)-enoyl-CoA = a 4-saturated (2E)-enoyl-CoA [RHEA:45900]
Member: long-chain-acyl-CoA dehydrogenase (EC 1.3.8.8); medium-chain acyl-CoA dehydrogenase (EC 1.3.8.7). Genes: FE240_06315 (A0A5J6WX64), FE240_10205 (A0A5J6WYT7)
  a long-chain 2,3-saturated fatty acyl-CoA + oxidized [electron-transfer flavoprotein] + H(+) = a long-chain (2E)-enoyl-CoA + reduced [electron-transfer flavoprotein] [RHEA:17721]
  a medium-chain 2,3-saturated fatty acyl-CoA + oxidized [electron-transfer flavoprotein] + H(+) = a medium-chain (2E)-enoyl-CoA + reduced [electron-transfer flavoprotein] [RHEA:14477]
Member: acetyl-CoA C-acyltransferase (EC 2.3.1.16). Genes: fadI (FE240_07245, A0A5J6WTP0), fadA (FE240_18430, A0A5J6X1T5)
  an acyl-CoA + acetyl-CoA = a 3-oxoacyl-CoA + CoA [RHEA:21564]
Member: 3-hydroxyacyl-CoA dehydrogenase (EC 1.1.1.35). Genes: fadJ (FE240_07250, A0A5J6WUL5)
  a (3S)-3-hydroxyacyl-CoA + NAD(+) = a 3-oxoacyl-CoA + NADH + H(+) [RHEA:22432]
